Cell cycle > interphase > DNA replication > initiation > MCM8-9 auxiliary complex
Galdieria sulphuraria, MapMan bin assignment (Mercator4 X4, Ensembl Plants 39)

Identifier: 13.2.2.2.2
Parent bin: Cell cycle > interphase > DNA replication > initiation
Child terms with annotated genes: Cell cycle > interphase > DNA replication > initiation > MCM8-9 auxiliary complex > MCM8 component (1); Cell cycle > interphase > DNA replication > initiation > MCM8-9 auxiliary complex > MCM9 component (1)

Cell cycle > interphase > DNA replication > initiation > MCM8-9 auxiliary complex > MCM8 component (1):
- Gasu_61190 (minichromosome maintenance family (MCM))

Cell cycle > interphase > DNA replication > initiation > MCM8-9 auxiliary complex > MCM9 component (1):
Gasu_05680
